L-threonine biosynthesis in Flavobacterium hiemivividum

Class: Amino-acid biosynthesis. Proteins placed by automatic annotation (unreviewed entries).

Sub-pathway: L-threonine from L-aspartate
Step 1 of 5: aspartate kinase (EC 2.7.2.4). Genes: E0F98_02375 (A0A4R5D4L2)
  L-aspartate + ATP = 4-phospho-L-aspartate + ADP [RHEA:23776]
Step 1 of 5: aspartate kinase (EC 2.7.2.4); homoserine dehydrogenase (EC 1.1.1.3). Genes: thrA (E0F98_14835, A0A4R5CN15), thrA (E0F98_12100, A0A4V2Z0Z2)
  L-aspartate + ATP = 4-phospho-L-aspartate + ADP [RHEA:23776]
  L-homoserine + NAD(+) = L-aspartate 4-semialdehyde + NADH + H(+) [RHEA:15757]
  L-homoserine + NADP(+) = L-aspartate 4-semialdehyde + NADPH + H(+) [RHEA:15761]
Step 2 of 5: aspartate-semialdehyde dehydrogenase (EC 1.2.1.11). Genes: asd (E0F98_07120, A0A4R5D4T0)
  L-aspartate 4-semialdehyde + phosphate + NADP(+) = 4-phospho-L-aspartate + NADPH + H(+) [RHEA:24284]
Step 4 of 5: homoserine kinase (EC 2.7.1.39). Genes: thrB (E0F98_14840, A0A4R5CPR6)
  L-homoserine + ATP = O-phospho-L-homoserine + ADP + H(+) [RHEA:13985]
Step 5 of 5: threonine synthase (EC 4.2.3.1). Genes: E0F98_14845 (A0A4V6PFE4)
  O-phospho-L-homoserine + H2O = L-threonine + phosphate [RHEA:10840]
